L-leucine degradation in Anopheles dirus

Class: Amino-acid degradation. Proteins placed by automatic annotation (unreviewed entries).

Sub-pathway: (S)-3-hydroxy-3-methylglutaryl-CoA from 3-isovaleryl-CoA
Step 1 of 3: isovaleryl-CoA dehydrogenase (EC 1.3.8.4); short-chain acyl-CoA dehydrogenase (EC 1.3.8.1). Genes: ADIR003607 (A0A182N7I3)
  3-methylbutanoyl-CoA + oxidized [electron-transfer flavoprotein] + H(+) = 3-methylbut-2-enoyl-CoA + reduced [electron-transfer flavoprotein] [RHEA:12276]
  pentanoyl-CoA + oxidized [electron-transfer flavoprotein] + H(+) = (2E)-pentenoyl-CoA + reduced [electron-transfer flavoprotein] [RHEA:43456]
  butanoyl-CoA + oxidized [electron-transfer flavoprotein] + H(+) = (2E)-butenoyl-CoA + reduced [electron-transfer flavoprotein] [RHEA:24004]
  hexanoyl-CoA + oxidized [electron-transfer flavoprotein] + H(+) = (2E)-hexenoyl-CoA + reduced [electron-transfer flavoprotein] [RHEA:43464]
Step 2 of 3: methylcrotonoyl-CoA carboxylase (EC 6.4.1.4). Genes: ADIR009901 (A0A182NQG6)
  3-methylbut-2-enoyl-CoA + hydrogencarbonate + ATP = 3-methyl-(2E)-glutaconyl-CoA + ADP + phosphate + H(+) [RHEA:13589]
